A KEGG organism pathway
Organism: Pandoraea sp. NE5 (Prokaryotes > Bacteria > Betaproteobacteria > Pandoraea)
Derived from the reference map by orthology, which does not show that the pathway is active here.

Genes:
- PanNE5_10800: 5-formyltetrahydrofolate cyclo-ligase [K01934; EC 6.3.3.2]
- folA (PanNE5_43360): (GenBank) dihydrofolate reductase [K00287; EC 1.5.1.3]
- glyA1 (PanNE5_27910): (GenBank) serine hydroxymethyltransferase 1 [K00600; EC 2.1.2.1]
- thyA (PanNE5_43350): (GenBank) thymidylate synthase [K00560; EC 2.1.1.45]
- metH2 (PanNE5_09650): (GenBank) 5-methyltetrahydrofolate--homocysteine methyltransferase [K00548; EC 2.1.1.13]
- metH1 (PanNE5_09660): (GenBank) methionine synthase [K00548; EC 2.1.1.13]

This pathway is Folate transport and metabolism - Pandoraea sp. NE5.
KEGG pathway pann04981
Class: Organismal Systems > Digestive system
